A KEGG organism pathway
Organism: Ornithinimicrobium sp. INDO-MA30-4 (Prokaryotes > Bacteria > Actinomycetota > Ornithinimicrobium)
Derived from the reference map by orthology, which does not show that the pathway is active here.
Only part of this genome's gene assignments is listed here.

## Reactions
  Selenite => Hydrogen selenide. Hydrogen selenide + 3 NADP+ + 3 H2O <=> Selenite + 3 NADPH + 5 H+ (R03596, EC 1.8.1.9). Catalysed by thioredoxin reductase (NADPH): trxB (L0A91_12685).
  Methylselenic acid => Methaneselenol. 2 NADPH + 2 H+ + Methylselenic acid <=> 2 NADP+ + 2 H2O + Methaneselenol (R09372, EC 1.8.1.9). Catalysed by thioredoxin reductase (NADPH): trxB.

Name of this pathway: Selenocompound metabolism - Ornithinimicrobium sp. INDO-MA30-4
KEGG pathway ord00450
Class: Metabolism > Metabolism of other amino acids
